Organism: Aedoeadaptatus ivorii. Proteins placed by automatic annotation (unreviewed entries).

Other members. Genes: lspA (NCTC13079_00720, A0A448V196)

Pathway: lipoprotein biosynthesis (signal peptide cleavage) (protein modification) in Aedoeadaptatus ivorii.
